Organism: Chara braunii
Source: MapMan bin assignment (PLAZA 5.0)

Genes assigned to this bin (1):
- CBR_g32608

MapMan bin: Multi-process regulation > phosphatidylinositol and inositol phosphate system > biosynthesis > phosphatidylinositol synthase (PIS)
Identifier: 27.5.1.1
Parent bin: Multi-process regulation > phosphatidylinositol and inositol phosphate system > biosynthesis
